A KEGG organism pathway
Organism: Bacillus cabrialesii (Prokaryotes > Bacteria > Bacilli > Bacillus)
Derived from the reference map by orthology, which does not show that the pathway is active here.

[Reactions]
* 3-[(3aS,4S,5R,7aS)-5-Hydroxy-7a-methyl-1-oxooctahydro-1H-inden-4-yl]-3-oxopropanoyl-CoA => Acetyl-CoA + (3aS,4S,5R,7aS)-5-Hydroxy-7a-methyl-1-oxooctahydro-1H-indene-4-carboxyl-CoA. 3-[(3aS,4S,5R,7aS)-5-Hydroxy-7a-methyl-1-oxooctahydro-1H-inden-4-yl]-3-oxopropanoyl-CoA + CoA <=> (3aS,4S,5R,7aS)-5-Hydroxy-7a-methyl-1-oxooctahydro-1H-indene-4-carboxyl-CoA + Acetyl-CoA (R13479, EC 2.3.1.16). Catalysed by acetyl-CoA acyltransferase: EFK13_16835.
* 9-Carboxy-6-methyl-3,7-dioxononanoyl-CoA => Acetyl-CoA + 7-Carboxy-4-methyl-5-oxoheptanoyl-CoA. 9-Carboxy-6-methyl-3,7-dioxononanoyl-CoA + CoA <=> 7-Carboxy-4-methyl-5-oxoheptanoyl-CoA + Acetyl-CoA (R13483, EC 2.3.1.16). Catalysed by acetyl-CoA acyltransferase: EFK13_16835.
* 3,24-Dioxocholest-4-en-26-oyl-CoA => Propanoyl-CoA + 3-Oxochol-4-en-24-oyl-CoA. 3,24-Dioxocholest-4-en-26-oyl-CoA + CoA <=> 3-Oxochol-4-en-24-oyl-CoA + Propanoyl-CoA (R13467, EC 2.3.1.16). Catalysed by acetyl-CoA acyltransferase: EFK13_16835.
* 3,22-Dioxochol-4-en-24-oyl-CoA => Acetyl-CoA + 3-Oxopregnene-20-carboxyl-CoA. 3,22-Dioxochol-4-en-24-oyl-CoA + CoA <=> 3-Oxopregnene-20-carboxyl-CoA + Acetyl-CoA (R13471, EC 2.3.1.16). Catalysed by acetyl-CoA acyltransferase: EFK13_16835.

Name of this pathway: Steroid degradation - Bacillus cabrialesii
KEGG pathway bcab00984
Class: Metabolism > Xenobiotics biodegradation and metabolism
